Protein lipoylation via endogenous pathway in Oceanomicrobium pacificus

Class: Protein modification. Proteins placed by automatic annotation (unreviewed entries).

Sub-pathway: protein N(6)-(lipoyl)lysine from octanoyl-[acyl-carrier-protein]
Step 1 of 2: lipoyl(octanoyl) transferase (EC 2.3.1.181). Genes: lipB (GSH16_10925, A0A6B0TY87)
  octanoyl-[ACP] + L-lysyl-[protein] = N(6)-octanoyl-L-lysyl-[protein] + holo-[ACP] + H(+) [RHEA:17665]
Step 2 of 2: lipoyl synthase (EC 2.8.1.8). Genes: lipA (GSH16_09955, A0A6B0TXM7)
  [[Fe-S] cluster scaffold protein carrying a second [4Fe-4S](2+) cluster] + N(6)-octanoyl-L-lysyl-[protein] + 2 oxidized [2Fe-2S]-[ferredoxin] + 2 S-adenosyl-L-methionine + 4 H(+) = [[Fe-S] cluster scaffold protein] + N(6)-[(R)-dihydrolipoyl]-L-lysyl-[protein] + 4 Fe(3+) + 2 hydrogen sulfide + 2 5'-deoxyadenosine + 2 L-methionine + 2 reduced [2Fe-2S]-[ferredoxin] [RHEA:16585]
